Organism: Streptomyces stelliscabiei. Proteins placed by automatic annotation (unreviewed entries).

Other members. Genes: efp (H4687_001829, A0A8I0TNH3)

Pathway: polypeptide chain elongation (protein biosynthesis) in Streptomyces stelliscabiei.
